Peptide metabolism in Pseudomonas monteilii USDA ARS USMARC 56711
Subsystem of AGORA2 Pseudomonas monteilii USDA ARS USMARC 56711, a genome-scale metabolic model of Pseudomonas monteilii USDA ARS USMARC 56711, version 2.01. It holds 18 reactions and 4 genes.
Reactions are grouped by the subsystem they have in other AGORA2 strains.

reaction | equation | compartment | EC | gene rule | PMID
Hydrolysis of L-alanyl-L-aspartate | L-alanyl-L-aspartate + H2O <-> L-alanine + L-aspartate | cytoplasm | 3.4.11.23 | Pseudomonas_monteilii_USDA_ARS_USMARC_56711__.RAST.CDS.3162 or Pseudomonas_monteilii_USDA_ARS_USMARC_56711__.RAST.CDS.1004 or Pseudomonas_monteilii_USDA_ARS_USMARC_56711__.RAST.CDS.3347 or Pseudomonas_monteilii_USDA_ARS_USMARC_56711__.RAST.CDS.2931 | -
Hydrolysis of L-alanyl-L-glutamine | L-alanyl-L-glutamine + H2O <-> L-alanine + L-glutamine | cytoplasm | 3.4.11.23 | Pseudomonas_monteilii_USDA_ARS_USMARC_56711__.RAST.CDS.1004 or Pseudomonas_monteilii_USDA_ARS_USMARC_56711__.RAST.CDS.3162 or Pseudomonas_monteilii_USDA_ARS_USMARC_56711__.RAST.CDS.3347 or Pseudomonas_monteilii_USDA_ARS_USMARC_56711__.RAST.CDS.2931 | -
Hydrolysis of L-alanyl-L-glutamate | L-alanyl-L-glutamate + H2O <-> L-alanine + L-glutamate | cytoplasm | 3.4.11.23 | Pseudomonas_monteilii_USDA_ARS_USMARC_56711__.RAST.CDS.1004 or Pseudomonas_monteilii_USDA_ARS_USMARC_56711__.RAST.CDS.3162 or Pseudomonas_monteilii_USDA_ARS_USMARC_56711__.RAST.CDS.3347 or Pseudomonas_monteilii_USDA_ARS_USMARC_56711__.RAST.CDS.2931 | -
Hydrolysis of L-alanylglycine | L-alanylglycine + H2O <-> L-alanine + Glycine | cytoplasm | 3.4.11.23 | Pseudomonas_monteilii_USDA_ARS_USMARC_56711__.RAST.CDS.1004 or Pseudomonas_monteilii_USDA_ARS_USMARC_56711__.RAST.CDS.3162 or Pseudomonas_monteilii_USDA_ARS_USMARC_56711__.RAST.CDS.3347 or Pseudomonas_monteilii_USDA_ARS_USMARC_56711__.RAST.CDS.2931 | -
Hydrolysis of L-alanyl-L-histidine | L-alanyl-L-histidine + H2O <-> L-alanine + L-histidine | cytoplasm | 3.4.11.23 | Pseudomonas_monteilii_USDA_ARS_USMARC_56711__.RAST.CDS.3162 or Pseudomonas_monteilii_USDA_ARS_USMARC_56711__.RAST.CDS.1004 or Pseudomonas_monteilii_USDA_ARS_USMARC_56711__.RAST.CDS.3347 or Pseudomonas_monteilii_USDA_ARS_USMARC_56711__.RAST.CDS.2931 | -
Hydrolysis of L-alanyl-L-leucine | L-alanyl-L-leucine + H2O <-> L-alanine + L-leucine | cytoplasm | 3.4.11.23 | Pseudomonas_monteilii_USDA_ARS_USMARC_56711__.RAST.CDS.3162 or Pseudomonas_monteilii_USDA_ARS_USMARC_56711__.RAST.CDS.1004 or Pseudomonas_monteilii_USDA_ARS_USMARC_56711__.RAST.CDS.3347 or Pseudomonas_monteilii_USDA_ARS_USMARC_56711__.RAST.CDS.2931 | -
Hydrolysis of L-alanyl-L-threonine | L-alanyl-L-threonine + H2O <-> L-alanine + L-threonine | cytoplasm | 3.4.11.23 | Pseudomonas_monteilii_USDA_ARS_USMARC_56711__.RAST.CDS.3162 or Pseudomonas_monteilii_USDA_ARS_USMARC_56711__.RAST.CDS.1004 or Pseudomonas_monteilii_USDA_ARS_USMARC_56711__.RAST.CDS.3347 or Pseudomonas_monteilii_USDA_ARS_USMARC_56711__.RAST.CDS.2931 | -
Hydrolysis of L-methionyl-L-alanine | H2O + L-methionyl-L-alanine <-> L-alanine + L-methionine | cytoplasm | 3.4.11.23 | Pseudomonas_monteilii_USDA_ARS_USMARC_56711__.RAST.CDS.1004 or Pseudomonas_monteilii_USDA_ARS_USMARC_56711__.RAST.CDS.3162 or Pseudomonas_monteilii_USDA_ARS_USMARC_56711__.RAST.CDS.3347 or Pseudomonas_monteilii_USDA_ARS_USMARC_56711__.RAST.CDS.2931 | -
Hydrolysis of Glycyl-L-methionine | Glycyl-L-methionine + H2O <-> Glycine + L-methionine | cytoplasm | 3.4.11.23 | Pseudomonas_monteilii_USDA_ARS_USMARC_56711__.RAST.CDS.3162 or Pseudomonas_monteilii_USDA_ARS_USMARC_56711__.RAST.CDS.1004 or Pseudomonas_monteilii_USDA_ARS_USMARC_56711__.RAST.CDS.3347 or Pseudomonas_monteilii_USDA_ARS_USMARC_56711__.RAST.CDS.2931 | -
Hydrolysis of Glycyl-L-asparagine | Glycyl-L-asparagine + H2O <-> L-asparagine + Glycine | cytoplasm | 3.4.11.23 | Pseudomonas_monteilii_USDA_ARS_USMARC_56711__.RAST.CDS.3162 or Pseudomonas_monteilii_USDA_ARS_USMARC_56711__.RAST.CDS.1004 or Pseudomonas_monteilii_USDA_ARS_USMARC_56711__.RAST.CDS.3347 or Pseudomonas_monteilii_USDA_ARS_USMARC_56711__.RAST.CDS.2931 | -
Hydrolysis of Glycyl-L-aspartate | Glycyl-L-aspartate + H2O <-> L-aspartate + Glycine | cytoplasm | 3.4.11.23 | Pseudomonas_monteilii_USDA_ARS_USMARC_56711__.RAST.CDS.3162 or Pseudomonas_monteilii_USDA_ARS_USMARC_56711__.RAST.CDS.1004 or Pseudomonas_monteilii_USDA_ARS_USMARC_56711__.RAST.CDS.3347 or Pseudomonas_monteilii_USDA_ARS_USMARC_56711__.RAST.CDS.2931 | -
Hydrolysis of Glycyl-L-glutamine | Glycyl-L-glutamine + H2O <-> L-glutamine + Glycine | cytoplasm | 3.4.11.23 | Pseudomonas_monteilii_USDA_ARS_USMARC_56711__.RAST.CDS.3162 or Pseudomonas_monteilii_USDA_ARS_USMARC_56711__.RAST.CDS.1004 or Pseudomonas_monteilii_USDA_ARS_USMARC_56711__.RAST.CDS.3347 or Pseudomonas_monteilii_USDA_ARS_USMARC_56711__.RAST.CDS.2931 | -
Hydrolysis of Glycyl-L-glutamate | Glycyl-L-glutamate + H2O <-> L-glutamate + Glycine | cytoplasm | 3.4.11.23 | Pseudomonas_monteilii_USDA_ARS_USMARC_56711__.RAST.CDS.3162 or Pseudomonas_monteilii_USDA_ARS_USMARC_56711__.RAST.CDS.1004 or Pseudomonas_monteilii_USDA_ARS_USMARC_56711__.RAST.CDS.3347 or Pseudomonas_monteilii_USDA_ARS_USMARC_56711__.RAST.CDS.2931 | -
Hydrolysis of Glycylleucine | Glycylleucine + H2O <-> Glycine + L-leucine | cytoplasm | 3.4.11.2 | Pseudomonas_monteilii_USDA_ARS_USMARC_56711__.RAST.CDS.3162 or Pseudomonas_monteilii_USDA_ARS_USMARC_56711__.RAST.CDS.1004 or Pseudomonas_monteilii_USDA_ARS_USMARC_56711__.RAST.CDS.3347 or Pseudomonas_monteilii_USDA_ARS_USMARC_56711__.RAST.CDS.2931 | -
Hydrolysis of Glycylphenylalanine | Glycylphenylalanine + H2O <-> Glycine + L-phenylalanine | cytoplasm | 3.4.11.2 | Pseudomonas_monteilii_USDA_ARS_USMARC_56711__.RAST.CDS.3162 or Pseudomonas_monteilii_USDA_ARS_USMARC_56711__.RAST.CDS.1004 or Pseudomonas_monteilii_USDA_ARS_USMARC_56711__.RAST.CDS.3347 or Pseudomonas_monteilii_USDA_ARS_USMARC_56711__.RAST.CDS.2931 | -
Hydrolysis of Prolylglycine | Glycylproline + H2O <-> Glycine + L-proline | cytoplasm | 3.4.13.18 | Pseudomonas_monteilii_USDA_ARS_USMARC_56711__.RAST.CDS.1004 or Pseudomonas_monteilii_USDA_ARS_USMARC_56711__.RAST.CDS.3162 or Pseudomonas_monteilii_USDA_ARS_USMARC_56711__.RAST.CDS.3347 or Pseudomonas_monteilii_USDA_ARS_USMARC_56711__.RAST.CDS.2931 | -
Hydrolysis of Glycyl-L-tyrosine | Glycyl-L-tyrosine + H2O <-> Glycine + L-tyrosine | cytoplasm | 3.4.11.23 | Pseudomonas_monteilii_USDA_ARS_USMARC_56711__.RAST.CDS.1004 or Pseudomonas_monteilii_USDA_ARS_USMARC_56711__.RAST.CDS.3162 or Pseudomonas_monteilii_USDA_ARS_USMARC_56711__.RAST.CDS.3347 or Pseudomonas_monteilii_USDA_ARS_USMARC_56711__.RAST.CDS.2931 | -
Gly-Cys aminopeptidase | Gly-Cys + H2O -> L-cysteine + Glycine | cytoplasm | - | Pseudomonas_monteilii_USDA_ARS_USMARC_56711__.RAST.CDS.1004 or Pseudomonas_monteilii_USDA_ARS_USMARC_56711__.RAST.CDS.3162 or Pseudomonas_monteilii_USDA_ARS_USMARC_56711__.RAST.CDS.3347 or Pseudomonas_monteilii_USDA_ARS_USMARC_56711__.RAST.CDS.2931 | -

Genes: Pseudomonas_monteilii_USDA_ARS_USMARC_56711__.RAST.CDS.3162, Pseudomonas_monteilii_USDA_ARS_USMARC_56711__.RAST.CDS.1004, Pseudomonas_monteilii_USDA_ARS_USMARC_56711__.RAST.CDS.3347, Pseudomonas_monteilii_USDA_ARS_USMARC_56711__.RAST.CDS.2931